Agmatine biosynthesis in Ectopseudomonas toyotomiensis

Class: Amine and polyamine biosynthesis. Proteins placed by automatic annotation (unreviewed entries).

Sub-pathway: agmatine from L-arginine
Step 1 of 1: arginine decarboxylase (EC 4.1.1.19). Genes: speA (SAMN05216177_102560, A0A1I5Q1M2)
  L-arginine + H(+) = agmatine + CO2 [RHEA:17641]
